Signaling by Non-Receptor Tyrosine Kinases

Organism: Sus scrofa
Source: Reactome R-SSC-9006927

Inferred computationally, by protein orthology, from the curated human pathway; names of forms and residue numbers follow that pathway's proteins.

Parent pathway: Signaling Pathways
Child pathways:
- Signaling by PTK6

Evidence (PubMed): 9140060

Participating genes (sub-pathways included) (48): ARAP1, ARHGAP35, BCAR1, BTC, CBL, CCND1, CCNE1, CDK2, CDK4, CDKN1B, CRK, DOCK1, DOK1, EGF, EGFR, ELMO1, ELMO2, ERBB2, ERBB3, ERBB4, EREG, GPNMB, HBEGF, HIF1A, HRAS, KHDRBS1, KHDRBS2, KHDRBS3, KRAS, LRRK2, NRAS, NRG1, NRG2, NRG3, PTK6, PTPN1, PXN, RAC1, RASA1, RHOA, RPS27A, SFPQ, SOCS3, SRMS, STAP2, STAT3, UBA52, UBC